Organism: Aspergillus steynii IBT 23096. Proteins placed by automatic annotation (unreviewed entries).

Sub-pathway: D-ribose 5-phosphate from beta-D-ribopyranose
Step 2 of 2: ribokinase (EC 2.7.1.15). Genes: P170DRAFT_422954 (A0A2I2GGP1)
  D-ribose + ATP = D-ribose 5-phosphate + ADP + H(+) [RHEA:13697]

Pathway: D-ribose degradation (carbohydrate metabolism) in Aspergillus steynii IBT 23096.
